PHAs Metabolism in Micromonospora inyonensis DSM 46123
Subsystem of EMBL GEMs Micromonospora inyonensis DSM 46123, a genome-scale metabolic model of Micromonospora inyonensis DSM 46123. It holds 8 reactions and 1 gene.
The model file names no subsystems; reactions are grouped by the subsystem or pathway that their identifiers have in BiGG, VMH, KEGG or MetaCyc, so a group may be only a fragment of its pathway.

- (R)-3-Hydroxydodecanoyl-[acyl-carrier protein] + CoA ⇌ Acyl carrier protein + (R)-3-Hydroxydodecanoyl-CoA in the cytosol. 3 Hydroxyacyl ACPCoA Transacylase, no gene assigned.
- (R)-3-Hydroxytetradecanoyl-[acyl-carrier protein] + CoA ⇌ Acyl carrier protein + (R)-3-hydroxytetradecanoyl-coa in the cytosol. 3 Hydroxyacyl ACPCoA Transacylase, no gene assigned.
- (R)-3-Hydroxyhexanoyl-[acyl-carrier protein] + CoA ⇌ Acyl carrier protein + (R)-Hydroxyhexanoyl-CoA in the cytosol. 3 Hydroxyacyl ACPCoA Transacylase, no gene assigned.
- (R)-3-Hydroxyoctanoyl-[acyl-carrier protein] + CoA ⇌ Acyl carrier protein + (R)-Hydroxyoctanoyl-CoA in the cytosol. 3 Hydroxyacyl ACPCoA Transacylase, no gene assigned.
- 3-Oxooctanoyl-CoA + H+ + NADPH ⇌ NADP+ + (R)-Hydroxyoctanoyl-CoA in the cytosol. 3R  3 Hydroxyacyl CoANADP oxidoreductase (EC 1.1.1.36), encoded by WP_091451025.1.
- 3-Oxohexanoyl-CoA + H+ + NADPH ⇌ NADP+ + (R)-Hydroxyhexanoyl-CoA in the cytosol. 3R  3 Hydroxyacyl CoANADP oxidoreductase (EC 1.1.1.36), encoded by WP_091451025.1.
- 3-Oxotetradecanoyl-CoA + H+ + NADPH ⇌ NADP+ + (R)-3-hydroxytetradecanoyl-coa in the cytosol. 3R  3 Hydroxyacyl CoANADP oxidoreductase (EC 1.1.1.36), encoded by WP_091451025.1.
- 3-Oxododecanoyl-CoA + H+ + NADPH ⇌ NADP+ + (R)-3-Hydroxydodecanoyl-CoA in the cytosol. R  Hydroxyacyl CoANADP oxidoreductase, encoded by WP_091451025.1.